L-leucine biosynthesis in Stygiolobus azoricus

Class: Amino-acid biosynthesis. Proteins placed by automatic annotation (unreviewed entries).

Sub-pathway: L-leucine from 3-methyl-2-oxobutanoate
Step 2 of 4: 3-isopropylmalate dehydratase (EC 4.2.1.33). Genes: leuC (D1868_01140, A0A650CLK6), leuD (D1868_01135, A0A650CM24)
  (2R,3S)-3-isopropylmalate = (2S)-2-isopropylmalate [RHEA:32287]
